Organism: Homo sapiens

Components:
1. PPP6C (Serine/threonine-protein phosphatase 6 catalytic subunit, UniProt O00743)
2. ANKRD28 (Serine/threonine-protein phosphatase 6 regulatory ankyrin repeat subunit A, UniProt O15084)
3. PPP6R2 (Serine/threonine-protein phosphatase 6 regulatory subunit 2, UniProt O75170)
4. PPP6R3 (Serine/threonine-protein phosphatase 6 regulatory subunit 3, UniProt Q5H9R7)
5. MRNIP (MRN complex-interacting protein, UniProt Q6NTE8)
6. SPART (Spartin, UniProt Q8N0X7)
7. ANKRD44 (Serine/threonine-protein phosphatase 6 regulatory ankyrin repeat subunit B, UniProt Q8N8A2)
8. ANKRD52 (Serine/threonine-protein phosphatase 6 regulatory ankyrin repeat subunit C, UniProt Q8NB46)
9. CTCFL (Transcriptional repressor CTCFL, UniProt Q8NI51)
10. PPP6R1 (Serine/threonine-protein phosphatase 6 regulatory subunit 1, UniProt Q9UPN7)

hu.MAP: huMAP3_14031.1
Evidence: machine learning method evidence used in automatic assertion (ECO:0008004)

Complex: Predicted complex ANKRD28-ANKRD44-ANKRD52-CTCFL and others
Complex Portal accession: CPX-21601